Organism: Panicum hallii var. hallii ("HAL2")

Inferred computationally, by protein orthology, from the curated rice pathway; names of forms and residue numbers follow that pathway's proteins.

Steps, following the curated links (steps without a link are placed after those that make their inputs):

1. 9beta-pimara-7,15-diene->3beta-Hydroxy-9beta-pimara-7,15-diene-19,6beta-olide
Inputs: 9beta-pimara-7,15-diene
Outputs: 3beta-Hydroxy-9beta-pimara-7,15-diene-19,6beta-olide
Location: plastid stroma
Catalyst: Homologues of cytochrome P450 (LOC_OS04G10160.1), aromatase activity (EC 1.14.14.14)
Where:
  Homologues of cytochrome P450 (LOC_OS04G10160.1) = any of GQ55_6G121400, GQ55_2G206800
Followed by: step 2

2. 3beta-Hydroxy-9beta-pimara-7,15-diene-19,6beta-olide->momilactone A
Inputs: 3beta-Hydroxy-9beta-pimara-7,15-diene-19,6beta-olide
Outputs: momilactone A
Location: plastid stroma
Catalyst: GQ55_8G257000

3. geranylgeranyl diphosphate->syn-copalyl diphosphate
Inputs: geranylgeranyl diphosphate
Outputs: syn-copalyl diphosphate
Location: plastid stroma
Catalyst: GQ55_2G206500
Where:
  geranylgeranyl diphosphate = 2-trans,6-trans,10-trans-geranylgeranyl diphosphate
  syn-copalyl diphosphate = 5alpha,9beta,10alpha-labda-8(20),13-dien-15-yl diphosphate

Participating genes (4): GQ55_2G206500, GQ55_2G206800, GQ55_6G121400, GQ55_8G257000

These steps make up the pathway: Momilactone biosynthesis
Plant Reactome R-PHH-1119308; GO: diterpene phytoalexin biosynthetic process (GO:0051502)

Part of: Secondary metabolism